# Teichoic acid biosynthesis - Pediococcus siamensis
KEGG pathway psis00552
Organism: Pediococcus siamensis (Prokaryotes > Bacteria > Bacilli > Pediococcus)
The steps and any description are KEGG's general ones. This genome's genes are matched to them by orthology.
Only part of this genome's gene assignments is listed here.
Class: Metabolism > Glycan biosynthesis and metabolism

Teichoic acids (TAs) are a class of cell surface glycopolymers found in the cell wall of Gram-positive bacteria. They are anionic polymers consisting of glycerol phosphate (GroP) or ribitol phosphate (RboP) repeat units linked by phosphodiester bonds. There are two types of teichoic acids: wall teichoic acid (WTA), which is attached to peptidoglycan by a disaccharide linkage unit, and lipoteichoic acid (LTA), which is attached to the plasma membrane by the Glc-DAG anchor. The repat units of both WTA and LTA may further be modified by glycosyl residues and/or D-alanine esters, generating structural variations.

Reactions:
D-Alanine + (DAG)1 (Glc)2 (GlcNAc)1 (Gro)2 (*)1 (P)2 => (Ala)1 (DAG)1 (Glc)2 (GlcNAc)1 (Gro)2 (*)1 (P)2. ATP + D-Alanine + G13185 <=> AMP + Diphosphate + G13186 (R12812, EC 6.1.1.13). Catalysed by D-alanine--poly(phosphoribitol) ligase subunit 1: dltA (ACLJJ6_03365); D-alanine transfer protein: dltD (ACLJJ6_03380); D-alanine--poly(phosphoribitol) ligase subunit 2: dltC (ACLJJ6_03375).
D-Alanine + (DAG)1 (Gal)2 (Glc)1 (Gro)2 (*)1 (P)2 => (Ala)1 (DAG)1 (Gal)2 (Glc)1 (Gro)2 (*)1 (P)2. ATP + D-Alanine + G13192 <=> AMP + Diphosphate + G13193 (R12904, EC 6.1.1.13). Catalysed by D-alanine--poly(phosphoribitol) ligase subunit 1: dltA; D-alanine transfer protein: dltD; D-alanine--poly(phosphoribitol) ligase subunit 2: dltC.
D-Alanine + alpha-Glycosylated WTA => (Ala)1 (Glc)1 (GlcNAc)1 (Gro)2 (ManNAc)1 (*)1 (P)2 (PP-Und)1. ATP + D-Alanine + alpha-Glycosylated WTA <=> AMP + Diphosphate + G13180 (R12863, EC 6.1.1.13). Catalysed by D-alanine--poly(phosphoribitol) ligase subunit 1: dltA; D-alanine transfer protein: dltD; D-alanine--poly(phosphoribitol) ligase subunit 2: dltC.
D-Alanine + beta-Glycosylated WTA => (Ala)1 (Glc)1 (GlcNAc)1 (Gro)1 (ManNAc)1 (Rib-ol)2 (*)1 (P)3 (PP-Und)1. ATP + D-Alanine + beta-Glycosylated WTA <=> AMP + Diphosphate + G13171 (R12867, EC 6.1.1.13). Catalysed by D-alanine--poly(phosphoribitol) ligase subunit 1: dltA; D-alanine transfer protein: dltD; D-alanine--poly(phosphoribitol) ligase subunit 2: dltC.
D-Alanine + alpha-O-GlcNAcylated WTA => (Ala)1 (GlcNAc)2 (Gro)2 (ManNAc)1 (Rib-ol)1 (*)1 (P)3 (PP-Und)1. ATP + D-Alanine + alpha-O-GlcNAcylated WTA <=> AMP + Diphosphate + G13175 (R12871, EC 6.1.1.13). Catalysed by D-alanine--poly(phosphoribitol) ligase subunit 1: dltA; D-alanine transfer protein: dltD; D-alanine--poly(phosphoribitol) ligase subunit 2: dltC.
D-Alanine + beta-O-GlcNAcylated WTA => (Ala)1 (GlcNAc)2 (Gro)2 (ManNAc)1 (Rib-ol)1 (*)1 (P)3 (PP-Und)1. ATP + D-Alanine + beta-O-GlcNAcylated WTA <=> AMP + Diphosphate + G13177 (R12873, EC 6.1.1.13). Catalysed by D-alanine--poly(phosphoribitol) ligase subunit 1: dltA; D-alanine transfer protein: dltD; D-alanine--poly(phosphoribitol) ligase subunit 2: dltC.
D-Alanine + (GlcNAc)2 (Gro)2 (ManNAc)1 (Rib-ol)1 (*)1 (P)3 (PP-Und)1 => (Ala)1 (GlcNAc)2 (Gro)2 (ManNAc)1 (Rib-ol)1 (*)1 (P)3 (PP-Und)1. ATP + D-Alanine + G13178 <=> AMP + Diphosphate + G13179 (R12875, EC 6.1.1.13). Catalysed by D-alanine--poly(phosphoribitol) ligase subunit 1: dltA; D-alanine transfer protein: dltD; D-alanine--poly(phosphoribitol) ligase subunit 2: dltC.
Phosphatidylglycerol + Glc2-DAG => GroP-Glc2DAG. Phosphatidylglycerol + Glc2-DAG <=> 1,2-Diacyl-sn-glycerol + GroP-Glc2DAG (R12900, EC 2.7.8.20). Catalysed by lipoteichoic acid synthase: ACLJJ6_01775.
Phosphatidylglycerol + GroP-Glc2DAG => Polyglycerolphosphate lipoteichoic acid. n Phosphatidylglycerol + GroP-Glc2DAG <=> n 1,2-Diacyl-sn-glycerol + Polyglycerolphosphate lipoteichoic acid (R12901). Catalysed by lipoteichoic acid synthase: ACLJJ6_01775.
UDP-D-galactose + alpha-Glc-DAG => GalGlc-DAG. UDP-D-galactose + alpha-Glc-DAG <=> UDP + GalGlc-DAG (R12903, EC 2.4.1.-). Catalysed by 1,2-diacylglycerol-3-alpha-glucose alpha-1,2-galactosyltransferase: ACLJJ6_06210.
Phosphatidylglycerol + GroP-Gal-Glc-DAG => Polyglycerolphosphate lipoteichoic acid. n Phosphatidylglycerol + GroP-Gal-Glc-DAG <=> n 1,2-Diacyl-sn-glycerol + Polyglycerolphosphate lipoteichoic acid (R12813). Catalysed by lipoteichoic acid synthase: ACLJJ6_01775.

Other genes on the map:
ACLJJ6_06380: LCP family protein [K01005; EC 2.7.8.-]
ACLJJ6_07695: LCP family protein [K01005; EC 2.7.8.-]
